Organism: Streptomonospora alba. Proteins placed by automatic annotation (unreviewed entries).

Sub-pathway: UDP from UMP (UMPK route)
Step 1 of 1: UMP kinase (EC 2.7.4.22). Genes: pyrH (LP52_16680, A0A0C2FFH5)
  UMP + ATP = UDP + ADP [RHEA:24400]

Pathway: CTP biosynthesis via de novo pathway (pyrimidine metabolism) in Streptomonospora alba.
